Pathway: Phenylalanine, tyrosine and tryptophan biosynthesis - Bartonella ancashensis
KEGG pathway banc00400
Organism: Bartonella ancashensis (Prokaryotes > Bacteria > Alphaproteobacteria > Bartonella)
Genes are placed on KEGG's reference pathway by orthology. The organism may not use every step.
Class: Metabolism > Amino acid metabolism

Reactions
  Phenylpyruvate <=> L-Phenylalanine. L-Phenylalanine + 2-Oxoglutarate <=> Phenylpyruvate + L-Glutamate (R00694, EC 2.6.1.1). Catalysed by aspartate aminotransferase: PU02_0780.
  3-(4-Hydroxyphenyl)pyruvate <=> L-Tyrosine. L-Tyrosine + 2-Oxoglutarate <=> 3-(4-Hydroxyphenyl)pyruvate + L-Glutamate (R00734, EC 2.6.1.1). Catalysed by aspartate aminotransferase: PU02_0780.

Compounds on the reference map, across all species
Phosphoenolpyruvate; L-Tryptophan; L-Phenylalanine; L-Tyrosine; Anthranilate; 5-Phospho-alpha-D-ribose 1-diphosphate; Phenylpyruvate; 3,4-Dihydroxybenzoate; Chorismate; Prephenate; D-Erythrose 4-phosphate; Quinate; D-Fructose 1,6-bisphosphate; L-Aspartate 4-semialdehyde; Indole; Shikimate; 3-Hydroxybenzoate; L-Arogenate; 3-Dehydroquinate; D-Fructose 1-phosphate; 3-(4-Hydroxyphenyl)pyruvate; 5-O-(1-Carboxyvinyl)-3-phosphoshikimate; 1-(2-Carboxyphenylamino)-1-deoxy-D-ribulose 5-phosphate; 3-Dehydroshikimate; Shikimate 3-phosphate; Indoleglycerol phosphate; N-(5-Phospho-D-ribosyl)anthranilate; 2-Dehydro-3-deoxy-D-arabino-heptonate 7-phosphate; 6-Deoxy-5-ketofructose 1-phosphate; 2-Amino-3,7-dideoxy-D-threo-hept-6-ulosonic acid; L-Homophenylalanine; 2-Oxo-4-phenylbutyric acid; 2-Benzylmalic acid; 3-Benzylmalic acid; (4R,5R)-4,5-Dihydroxycyclohexa-1(6),2-diene-1-carboxylate

Related pathways
  Glycolysis / Gluconeogenesis; Pentose phosphate pathway; Ubiquinone and other terpenoid-quinone biosynthesis; Tryptophan metabolism; Carbon fixation by Calvin cycle; Folate biosynthesis
